EMBL GEMs Porticoccus hydrocarbonoclasticus MCTG13d: 4 hydroxyphenylacetate catabolism
Organism: Porticoccus hydrocarbonoclasticus MCTG13d
5 reactions and 1 gene.
The model file names no subsystems; reactions are grouped by the subsystem or pathway that their identifiers have in BiGG, VMH, KEGG or MetaCyc, so a group may be only a fragment of its pathway.

1. 4 hydroxyphenylacetate 3 monooxygenase FADH2, EC 1.14.14.9
   FADH2 + O2 + 4-Hydroxyphenylacetate => FAD + H2O + 3-4-Dihydroxyphenylacetate  (cytosol)

2. 3 4 dihydroxyphenylacetate 2 3 dioxygenase, EC 1.13.11.15
   O2 + 3-4-Dihydroxyphenylacetate => H+ + 2-Hydroxy-5-carboxymethylmuconate-Semialdehyde  (cytosol)

3. 5 carboxy 2 oxohept 3 enedioate decarboxylation
   H+ + 5-Carboxy-2-oxohept-3-enedioate => CO2 + 2-Hydroxyhepta-2-4-dienedioate  (cytosol)
   Genes: U740_RS02365 [WP_081890809_1]

4. 2hh24dd hydratase
   H2O + 2-Hydroxyhepta-2-4-dienedioate => 4-Hydroxy-2-ketopimelate  (cytosol)

5. 4h2kpi Lyase, EC 4.1.2.52
   4-Hydroxy-2-ketopimelate => Pyruvate + Succinic semialdehyde  (cytosol)